MapMan bin: RNA processing > RNA surveillance > mRNA deadenylation-dependent decay > mRNA deadenylation > CCR4-NOT complex > deadenylase component CCR4
Species: Solanum tuberosum
Database: MapMan bin assignment (PLAZA 5.0)
Identifier: 16.4.2.1.2.1
Parent bin: RNA processing > RNA surveillance > mRNA deadenylation-dependent decay > mRNA deadenylation > CCR4-NOT complex

Genes assigned to this bin (1):
- LOC102598581 (carbon catabolite repressor protein 4 homolog 1-like)
